# Cytoskeleton organisation > actin and tubulin folding > post-CCT Tubulin folding pathway

Organism: Erigeron canadensis
Source: MapMan bin assignment (PLAZA 5.0)

Cytoskeleton organisation > actin and tubulin folding > post-CCT Tubulin folding pathway > TFC tubulin folding cofactors (5):
- ECA232G1187
- ECA232G1805
- ECA233G0618
- ECA234G0066
- ECA236G4615

Cytoskeleton organisation > actin and tubulin folding > post-CCT Tubulin folding pathway > tubulin folding cofactor (ARL2) (1):
- ECA232G2840

Identifier: 20.3.3
Parent bin: Cytoskeleton organisation > actin and tubulin folding
Child terms with annotated genes: Cytoskeleton organisation > actin and tubulin folding > post-CCT Tubulin folding pathway > TFC tubulin folding cofactors (5); Cytoskeleton organisation > actin and tubulin folding > post-CCT Tubulin folding pathway > tubulin folding cofactor (ARL2) (1)
